Organism: Nesterenkonia sphaerica. Proteins placed by automatic annotation (unreviewed entries).

Sub-pathway: (R)-pantoate from 3-methyl-2-oxobutanoate
Step 1 of 2: 3-methyl-2-oxobutanoate hydroxymethyltransferase (EC 2.1.2.11). Genes: panB (FEF27_02355, A0A5R9AN65)
  (6R)-5,10-methylene-5,6,7,8-tetrahydrofolate + 3-methyl-2-oxobutanoate + H2O = 2-dehydropantoate + (6S)-5,6,7,8-tetrahydrofolate [RHEA:11824]

Sub-pathway: beta-alanine from L-aspartate
Step 1 of 1: aspartate 1-decarboxylase (EC 4.1.1.11). Genes: panD (FEF27_04090, A0A5R9AKQ9)
  L-aspartate + H(+) = beta-alanine + CO2 [RHEA:19497]

Sub-pathway: (R)-pantothenate from (R)-pantoate and beta-alanine
Step 1 of 1: pantoate--beta-alanine ligase (AMP-forming) (EC 6.3.2.1). Genes: panC (FEF27_11480, A0A5R9A3K3)
  (R)-pantoate + beta-alanine + ATP = (R)-pantothenate + AMP + diphosphate + H(+) [RHEA:10912]

Pathway: (R)-pantothenate biosynthesis (cofactor biosynthesis) in Nesterenkonia sphaerica.
